A KEGG organism pathway
Organism: Isoptericola dokdonensis (Prokaryotes > Bacteria > Actinomycetota > Isoptericola)
Genes are placed on KEGG's reference pathway by orthology. The organism may not use every step.

Reactions:
  Daidzin => Daidzein. Daidzin + H2O <=> Daidzein + beta-D-Glucose (R13051, EC 3.2.1.21). Catalysed by beta-glucosidase: apy (I598_0675), bglB_1 (I598_1033), bglX_1 (I598_1036), bglB_2 (I598_1417), bglB_3 (I598_1418), xyl3A (I598_3435); beta-glucosidase: bglB_4 (I598_3293), I598_3450.
  Genistin => Genistein. Genistin + H2O <=> Genistein + beta-D-Glucose (R13052, EC 3.2.1.21). Catalysed by beta-glucosidase: apy, bglB_1, bglX_1, bglB_2, bglB_3, xyl3A; beta-glucosidase: bglB_4, I598_3450.
  Isoquercitrin => Quercetin. Isoquercitrin + H2O <=> Quercetin + beta-D-Glucose (R13065, EC 3.2.1.21). Catalysed by beta-glucosidase: apy, bglB_1, bglX_1, bglB_2, bglB_3, xyl3A; beta-glucosidase: bglB_4, I598_3450.
  Naringenin 7-O-beta-D-glucoside => Naringenin. Naringenin 7-O-beta-D-glucoside + H2O <=> Naringenin + beta-D-Glucose (R13081, EC 3.2.1.21). Catalysed by beta-glucosidase: apy, bglB_1, bglX_1, bglB_2, bglB_3, xyl3A; beta-glucosidase: bglB_4, I598_3450.

The pathway described above: Degradation of flavonoids - Isoptericola dokdonensis
KEGG pathway ido00946
Class: Metabolism > Biosynthesis of other secondary metabolites
